A KEGG organism pathway
Organism: Streptomonospora litoralis (Prokaryotes > Bacteria > Actinomycetota > Streptomonospora)
Derived from the reference map by orthology, which does not show that the pathway is active here.

Reaction sequence 1
1) L-Ornithine <=> L-Glutamate 5-semialdehyde. L-Ornithine + 2-Oxoglutarate <=> L-Glutamate 5-semialdehyde + L-Glutamate (R00667, EC 2.6.1.13). Catalysed by ornithine--oxo-acid transaminase: rocD (EKD16_07040).
2) L-Glutamate 5-semialdehyde <=> (S)-1-Pyrroline-5-carboxylate. L-Glutamate 5-semialdehyde <=> (S)-1-Pyrroline-5-carboxylate + H2O (R03314). Non-enzymatic.
3) (S)-1-Pyrroline-5-carboxylate <=> L-Proline. L-Proline + NAD+ <=> (S)-1-Pyrroline-5-carboxylate + NADH + H+ (R01248, EC 1.5.1.2). Catalysed by pyrroline-5-carboxylate reductase: proC (EKD16_21500). Alternatively: L-Proline + NADP+ <=> (S)-1-Pyrroline-5-carboxylate + NADPH + H+ (R01251, EC 1.5.1.2). Catalysed by pyrroline-5-carboxylate reductase: proC.
4) L-Proline => (S)-1-Pyrroline-5-carboxylate. L-Proline + Quinone <=> (S)-1-Pyrroline-5-carboxylate + Hydroquinone (R01253, EC 1.5.5.2). Catalysed by proline dehydrogenase: fadM1 (EKD16_20165), fadM2 (EKD16_21505).

Reaction sequence 2
1) L-Glutamate => L-Glutamyl 5-phosphate. ATP + L-Glutamate <=> ADP + L-Glutamyl 5-phosphate (R00239, EC 2.7.2.11). Catalysed by glutamate 5-kinase: proB (EKD16_17825).
2) L-Glutamyl 5-phosphate => L-Glutamate 5-semialdehyde. L-Glutamate 5-semialdehyde + Orthophosphate + NADP+ <=> L-Glutamyl 5-phosphate + NADPH + H+ (R03313, EC 1.2.1.41). Catalysed by glutamate-5-semialdehyde dehydrogenase: proA3 (EKD16_17815).
3) L-Glutamate 5-semialdehyde <=> (S)-1-Pyrroline-5-carboxylate. L-Glutamate 5-semialdehyde <=> (S)-1-Pyrroline-5-carboxylate + H2O (R03314). Non-enzymatic.
4) (S)-1-Pyrroline-5-carboxylate <=> L-Proline. Reaction R01251 (proC), as in step 3 of reaction sequence 1.

Reaction sequence 3 (genes listed for only part of it)
1) Putrescine => N-Acetylputrescine. Reaction R01156. No gene is listed for this step.
2) N-Acetylputrescine => N4-Acetylaminobutanal. N-Acetylputrescine + H2O + Oxygen <=> N4-Acetylaminobutanal + Ammonia + Hydrogen peroxide (R04025, EC 1.4.3.4). Catalysed by monoamine oxidase: puo (EKD16_22080).
3) N4-Acetylaminobutanal => 4-Acetamidobutanoate. N4-Acetylaminobutanal + NAD+ + H2O <=> 4-Acetamidobutanoate + NADH + H+ (R05050, EC 1.2.1.3). Catalysed by aldehyde dehydrogenase (NAD+): aldA (EKD16_07120), ald2 (EKD16_18005).
4) 4-Acetamidobutanoate => 4-Aminobutanoate. Reaction R01987. No gene is listed for this step.

Further reactions
- S-Adenosylmethioninamine + Putrescine => Spermidine. S-Adenosylmethioninamine + Putrescine <=> 5'-Methylthioadenosine + Spermidine (R01920, EC 2.5.1.16). Catalysed by spermidine synthase: speE1 (EKD16_03735).
- L-Glutamate 5-semialdehyde => L-Glutamate. L-Glutamate 5-semialdehyde + NADP+ + H2O <=> L-Glutamate + NADPH + H+ (R13148, EC 1.2.1.88). Catalysed by 1-pyrroline-5-carboxylate dehydrogenase: rocA1 (EKD16_04805), rocA2 (EKD16_20170).
- L-Arginine => L-Ornithine. L-Arginine + H2O <=> L-Ornithine + Urea (R00551, EC 3.5.3.1). Catalysed by arginase: arg (EKD16_12385).
- 4-Guanidinobutanamide => 4-Guanidinobutanoate. 4-Guanidinobutanamide + H2O <=> 4-Guanidinobutanoate + Ammonia (R03180, EC 3.5.1.4). Catalysed by amidase: aam1 (EKD16_16070), nylA (EKD16_18035), aam2 (EKD16_18230).
- 4-Aminobutyraldehyde => 4-Aminobutanoate. 4-Aminobutyraldehyde + NADP+ + H2O <=> 4-Aminobutanoate + NADPH + H+ (R01986, EC 1.2.1.3). Catalysed by aldehyde dehydrogenase (NAD+): aldA, ald2.
- 4-Aminobutyraldehyde => 4-Aminobutanoate. 4-Aminobutyraldehyde + NAD+ + H2O <=> 4-Aminobutanoate + NADH + H+ (R02549, EC 1.2.1.3). Catalysed by aldehyde dehydrogenase (NAD+): aldA, ald2.
- Putrescine => 4-Aminobutyraldehyde. Putrescine + Pyruvate <=> 4-Aminobutyraldehyde + L-Alanine (R08714, EC 2.6.1.113). Catalysed by putrescine---pyruvate transaminase: tpa (EKD16_16595).
- Creatinine <=> Creatine. Creatinine + H2O <=> Creatine (R01884, EC 3.5.2.10). Catalysed by creatinine amidohydrolase: crnA (EKD16_06045).
- Creatinine => N-Methylhydantoin. Creatinine + H2O <=> N-Methylhydantoin + Ammonia (R02922, EC 3.5.4.21). Catalysed by cytosine/creatinine deaminase: tadA2 (EKD16_03930).
- N-Methylhydantoin <=> N-Carbamoylsarcosine. ATP + N-Methylhydantoin + 2 H2O <=> ADP + Orthophosphate + N-Carbamoylsarcosine (R03187, EC 3.5.2.14). Catalysed by N-methylhydantoinase A: apc2 (EKD16_19175); N-methylhydantoinase B: apc1 (EKD16_19170).
- L-Glutamate 5-semialdehyde => L-Glutamate. L-Glutamate 5-semialdehyde + NAD+ + H2O <=> L-Glutamate + NADH + H+ (R00245, EC 1.2.1.88). Catalysed by 1-pyrroline-5-carboxylate dehydrogenase: rocA1, rocA2.
- (S)-1-Pyrroline-5-carboxylate => L-Glutamate. (S)-1-Pyrroline-5-carboxylate + NAD+ + 2 H2O <=> L-Glutamate + NADH + H+ (R00707, EC 1.2.1.88). Catalysed by 1-pyrroline-5-carboxylate dehydrogenase: rocA1, rocA2.
- L-1-Pyrroline-3-hydroxy-5-carboxylate => Hydroxyproline. Hydroxyproline + NAD+ <=> L-1-Pyrroline-3-hydroxy-5-carboxylate + NADH + H+ (R03291, EC 1.5.1.2). Catalysed by pyrroline-5-carboxylate reductase: proC.
- L-1-Pyrroline-3-hydroxy-5-carboxylate => Hydroxyproline. Hydroxyproline + NADP+ <=> L-1-Pyrroline-3-hydroxy-5-carboxylate + NADPH + H+ (R03293, EC 1.5.1.2). Catalysed by pyrroline-5-carboxylate reductase: proC.
- L-4-Hydroxyglutamate semialdehyde => L-erythro-4-Hydroxyglutamate. L-erythro-4-Hydroxyglutamate + NADH + H+ <=> L-4-Hydroxyglutamate semialdehyde + NAD+ + H2O (R05051, EC 1.2.1.88). Catalysed by 1-pyrroline-5-carboxylate dehydrogenase: rocA1, rocA2.
- L-erythro-4-Hydroxyglutamate => (4R)-4-Hydroxy-2-oxoglutarate. L-erythro-4-Hydroxyglutamate + 2-Oxoglutarate <=> (4R)-4-Hydroxy-2-oxoglutarate + L-Glutamate (R05052, EC 2.6.1.1). Catalysed by aspartate aminotransferase: EKD16_07000, EKD16_21115.
- L-1-Pyrroline-3-hydroxy-5-carboxylate => L-erythro-4-Hydroxyglutamate. L-1-Pyrroline-3-hydroxy-5-carboxylate + NAD+ + 2 H2O <=> L-erythro-4-Hydroxyglutamate + NADH + H+ (R04444, EC 1.2.1.88). Catalysed by 1-pyrroline-5-carboxylate dehydrogenase: rocA1, rocA2.
- L-1-Pyrroline-3-hydroxy-5-carboxylate => L-erythro-4-Hydroxyglutamate. L-1-Pyrroline-3-hydroxy-5-carboxylate + NADP+ + 2 H2O <=> L-erythro-4-Hydroxyglutamate + NADPH + H+ (R04445, EC 1.2.1.88). Catalysed by 1-pyrroline-5-carboxylate dehydrogenase: rocA1, rocA2.
- Peptide => L-Proline. Peptide + H2O <=> L-Proline + Peptide (R00135, EC 3.4.11.5). Catalysed by proline iminopeptidase: pip1 (EKD16_13060), pip2 (EKD16_19970).

The pathway described above: Arginine and proline metabolism - Streptomonospora litoralis
KEGG pathway strr00330
Class: Metabolism > Amino acid metabolism

Modules complete in this genome
- Proline biosynthesis, glutamate => proline (M00015)
- Proline degradation, proline => glutamate (M00970)
- Proline metabolism (M00972)
